A KEGG organism pathway
Organism: Salipiger abyssi (Prokaryotes > Bacteria > Alphaproteobacteria > Salipiger)
The steps and any description are KEGG's general ones. This genome's genes are matched to them by orthology.

Reaction sequence 1
1. Phosphoenolpyruvate + D-Erythrose 4-phosphate => 2-Dehydro-3-deoxy-D-arabino-heptonate 7-phosphate. Phosphoenolpyruvate + D-Erythrose 4-phosphate + H2O <=> 2-Dehydro-3-deoxy-D-arabino-heptonate 7-phosphate + Orthophosphate (R01826, EC 2.5.1.54). Catalysed by 3-deoxy-7-phosphoheptulonate synthase: Ga0080574_TMP4345.
2. 2-Dehydro-3-deoxy-D-arabino-heptonate 7-phosphate => 3-Dehydroquinate. 2-Dehydro-3-deoxy-D-arabino-heptonate 7-phosphate <=> 3-Dehydroquinate + Orthophosphate (R03083, EC 4.2.3.4). Catalysed by 3-dehydroquinate synthase: Ga0080574_TMP4178.
3. 3-Dehydroquinate <=> 3-Dehydroshikimate. 3-Dehydroquinate <=> 3-Dehydroshikimate + H2O (R03084, EC 4.2.1.10). Catalysed by 3-dehydroquinate dehydratase II: Ga0080574_TMP4370.
4. 3-Dehydroshikimate <=> Shikimate. Shikimate + NADP+ <=> 3-Dehydroshikimate + NADPH + H+ (R02413, EC 1.1.1.25). Catalysed by shikimate dehydrogenase: Ga0080574_TMP2296.
5. Shikimate => Shikimate 3-phosphate. ATP + Shikimate <=> ADP + Shikimate 3-phosphate (R02412, EC 2.7.1.71). Catalysed by shikimate kinase: Ga0080574_TMP4177.
6. Shikimate 3-phosphate <=> 5-O-(1-Carboxyvinyl)-3-phosphoshikimate. Phosphoenolpyruvate + Shikimate 3-phosphate <=> Orthophosphate + 5-O-(1-Carboxyvinyl)-3-phosphoshikimate (R03460, EC 2.5.1.19). Catalysed by 3-phosphoshikimate 1-carboxyvinyltransferase: Ga0080574_TMP4779.
7. 5-O-(1-Carboxyvinyl)-3-phosphoshikimate => Chorismate. 5-O-(1-Carboxyvinyl)-3-phosphoshikimate <=> Chorismate + Orthophosphate (R01714, EC 4.2.3.5). Catalysed by chorismate synthase: Ga0080574_TMP1585.

Reaction sequence 2
1. Chorismate => Anthranilate. Chorismate + Ammonia <=> Anthranilate + Pyruvate + H2O (R00985, EC 4.1.3.27). Catalysed by anthranilate synthase component I: Ga0080574_TMP4320; anthranilate synthase component II: Ga0080574_TMP4283. Alternatively: Chorismate + L-Glutamine <=> Anthranilate + Pyruvate + L-Glutamate (R00986, EC 4.1.3.27). Catalysed by anthranilate synthase component I: Ga0080574_TMP4320; anthranilate synthase component II: Ga0080574_TMP4283.
2. Anthranilate <=> N-(5-Phospho-D-ribosyl)anthranilate. N-(5-Phospho-D-ribosyl)anthranilate + Diphosphate <=> Anthranilate + 5-Phospho-alpha-D-ribose 1-diphosphate (R01073, EC 2.4.2.18). Catalysed by anthranilate phosphoribosyltransferase: Ga0080574_TMP4282.
3. N-(5-Phospho-D-ribosyl)anthranilate <=> 1-(2-Carboxyphenylamino)-1-deoxy-D-ribulose 5-phosphate (R03509, EC 5.3.1.24). Catalysed by phosphoribosylanthranilate isomerase: Ga0080574_TMP4774.
4. 1-(2-Carboxyphenylamino)-1-deoxy-D-ribulose 5-phosphate <=> Indoleglycerol phosphate. 1-(2-Carboxyphenylamino)-1-deoxy-D-ribulose 5-phosphate <=> Indoleglycerol phosphate + CO2 + H2O (R03508, EC 4.1.1.48). Catalysed by indole-3-glycerol phosphate synthase: Ga0080574_TMP4280.
5. Indoleglycerol phosphate <=> L-Tryptophan. L-Serine + Indoleglycerol phosphate <=> L-Tryptophan + D-Glyceraldehyde 3-phosphate + H2O (R02722, EC 4.2.1.20). Catalysed by tryptophan synthase alpha chain: Ga0080574_TMP3753; tryptophan synthase beta chain: Ga0080574_TMP1046.

Reaction sequence 3
1. Chorismate <=> Prephenate (R01715, EC 5.4.99.5). Catalysed by chorismate mutase: Ga0080574_TMP2663.
2. Prephenate => Phenylpyruvate. Prephenate <=> Phenylpyruvate + H2O + CO2 (R01373, EC 4.2.1.51). Catalysed by prephenate dehydratase: Ga0080574_TMP3212.
3. Phenylpyruvate <=> L-Phenylalanine. L-Phenylalanine + 2-Oxoglutarate <=> Phenylpyruvate + L-Glutamate (R00694, EC 2.6.1.1, 2.6.1.9). Catalysed by aspartate aminotransferase: Ga0080574_TMP3364; aspartate aminotransferase: Ga0080574_TMP2692; histidinol-phosphate aminotransferase: Ga0080574_TMP2387, Ga0080574_TMP3516.

Further reactions
* Prephenate <=> 3-(4-Hydroxyphenyl)pyruvate. Prephenate + NAD+ <=> 3-(4-Hydroxyphenyl)pyruvate + CO2 + NADH + H+ (R01728, EC 1.3.1.12). Catalysed by cyclohexadieny/prephenate dehydrogenase: Ga0080574_TMP2388.
* 3-(4-Hydroxyphenyl)pyruvate <=> L-Tyrosine. L-Tyrosine + 2-Oxoglutarate <=> 3-(4-Hydroxyphenyl)pyruvate + L-Glutamate (R00734, EC 2.6.1.1, 2.6.1.9). Catalysed by aspartate aminotransferase: Ga0080574_TMP3364; aspartate aminotransferase: Ga0080574_TMP2692; histidinol-phosphate aminotransferase: Ga0080574_TMP2387, Ga0080574_TMP3516.
* L-Arogenate => L-Tyrosine. L-Arogenate + NAD+ <=> L-Tyrosine + CO2 + NADH + H+ (R00732, EC 1.3.1.43). Catalysed by cyclohexadieny/prephenate dehydrogenase: Ga0080574_TMP2388.
* L-Arogenate => L-Phenylalanine. L-Arogenate <=> L-Phenylalanine + H2O + CO2 (R00691, EC 4.2.1.51). Catalysed by prephenate dehydratase: Ga0080574_TMP3212.
* 3-Dehydroshikimate => 3,4-Dihydroxybenzoate. 3-Dehydroshikimate <=> 3,4-Dihydroxybenzoate + H2O (R01627, EC 4.2.1.118). Catalysed by 3-dehydroshikimate dehydratase: Ga0080574_TMP2876.
* Shikimate <=> 3-Dehydroshikimate. Shikimate + NAD+ <=> 3-Dehydroshikimate + NADH + H+ (R06847, EC 1.1.1.24). Catalysed by quinate/shikimate dehydrogenase (NAD+): Ga0080574_TMP2880.
* Indoleglycerol phosphate <=> Indole. Indoleglycerol phosphate <=> Indole + D-Glyceraldehyde 3-phosphate (R02340, EC 4.2.1.20). Catalysed by tryptophan synthase alpha chain: Ga0080574_TMP3753; tryptophan synthase beta chain: Ga0080574_TMP1046.
* Indole => L-Tryptophan. L-Serine + Indole <=> L-Tryptophan + H2O (R00674, EC 4.2.1.20). Catalysed by tryptophan synthase alpha chain: Ga0080574_TMP3753; tryptophan synthase beta chain: Ga0080574_TMP1046.
* Quinate <=> 3-Dehydroquinate. Quinate + NAD+ <=> 3-Dehydroquinate + NADH + H+ (R01872, EC 1.1.1.24). Catalysed by quinate/shikimate dehydrogenase (NAD+): Ga0080574_TMP2880.

This pathway is Phenylalanine, tyrosine and tryptophan biosynthesis - Salipiger abyssi.
KEGG pathway paby00400
Class: Metabolism > Amino acid metabolism

Modules complete in this genome
* Shikimate pathway, phosphoenolpyruvate + erythrose-4P => chorismate (M00022)
* Tryptophan biosynthesis, chorismate => tryptophan (M00023)
